NAD(+) biosynthesis in Hymenobacter jejuensis

Class: Cofactor biosynthesis. Proteins placed by automatic annotation (unreviewed entries).

Sub-pathway: nicotinate D-ribonucleotide from nicotinate
Step 1 of 1: nicotinate phosphoribosyltransferase (EC 6.3.4.21). Genes: FHG12_10565 (A0A5B8A1D6)
  5-phospho-alpha-D-ribose 1-diphosphate + nicotinate + ATP + H2O = nicotinate beta-D-ribonucleotide + ADP + phosphate + diphosphate [RHEA:36163]

Sub-pathway: quinolinate from L-kynurenine
Step 1 of 3: kynurenine 3-monooxygenase (EC 1.14.13.9). Genes: kmo (FHG12_07355, A0A5B7ZY45)
  L-kynurenine + NADPH + O2 + H(+) = 3-hydroxy-L-kynurenine + NADP(+) + H2O [RHEA:20545]
Step 2 of 3: kynureninase (EC 3.7.1.3). Genes: kynU (FHG12_07370, A0A5B7ZXN8)
  L-kynurenine + H2O = anthranilate + L-alanine + H(+) [RHEA:16813]
  3-hydroxy-L-kynurenine + H2O = 3-hydroxyanthranilate + L-alanine + H(+) [RHEA:25143]
Step 3 of 3: 3-hydroxyanthranilate 3,4-dioxygenase (EC 1.13.11.6). Genes: nbaC (FHG12_07380, A0A5B7ZZN5)
  3-hydroxyanthranilate + O2 = (2Z,4Z)-2-amino-3-carboxymuconate 6-semialdehyde [RHEA:17953]

Sub-pathway: nicotinate D-ribonucleotide from quinolinate
Step 1 of 1: nicotinate-nucleotide diphosphorylase (carboxylating) (EC 2.4.2.19). Genes: nadC (FHG12_08715, A0A5B7ZYB8)
  nicotinate beta-D-ribonucleotide + CO2 + diphosphate = quinolinate + 5-phospho-alpha-D-ribose 1-diphosphate + 2 H(+) [RHEA:12733]

Sub-pathway: deamido-NAD(+) from nicotinate D-ribonucleotide
Step 1 of 1: nicotinate-nucleotide adenylyltransferase (EC 2.7.7.18). Genes: nadD (FHG12_11600, A0A5B8A5K8)
  nicotinate beta-D-ribonucleotide + ATP + H(+) = deamido-NAD(+) + diphosphate [RHEA:22860]

Sub-pathway: NAD(+) from deamido-NAD(+) (L-Gln route)
Step 1 of 1: NAD(+) synthase (glutamine-hydrolyzing) (EC 6.3.5.1). Genes: nadE (FHG12_04365, A0A5B7ZVX3)
  deamido-NAD(+) + L-glutamine + ATP + H2O = L-glutamate + AMP + diphosphate + NAD(+) + H(+) [RHEA:24384]
